Neuroactive ligand signaling - Ziziphus jujuba (Chinese jujube)
KEGG pathway zju04082
Organism: Ziziphus jujuba (Chinese jujube) (Eukaryotes > Plants > Eudicots > Buckthorn family)
Projected from a reference pathway through KEGG orthologs, so not all of it need apply to this organism.
Class: Environmental Information Processing > Signaling molecules and interaction

[Interactions and regulation (reference wiring, genes placed by orthology)]
  4-Aminobutanoate is linked to 107405157 [SLC32A] group (107405157 [SLC32A], 107413737 [SLC32A], 107415582 [SLC32A], 107430514 [SLC32A], 107434336 [SLC32A], 107435880 [SLC32A], 125423587 [SLC32A], 132800302 [SLC32A]) (relation type not given).
  Glycine is linked to 107405157 [SLC32A] group (relation type not given).

[Genes]
  107426919: guanine nucleotide-binding protein subunit beta-2 [K04536]
  107405157: amino acid transporter AVT1I [K15015]
  107413737: amino acid transporter AVT1C [K15015]
  107415582: amino acid transporter AVT1I [K15015]
  107430514: amino acid transporter AVT1E [K15015]
  107434336: amino acid transporter AVT1I isoform X1 [K15015]
  107435880: amino acid transporter AVT1A isoform X1 [K15015]
  125423587: LOW QUALITY PROTEIN: amino acid transporter AVT1I [K15015]
  132800302: amino acid transporter AVT1I-like [K15015]
